Molybdopterin biosynthesis in Rothia terrae

Class: Cofactor biosynthesis. Proteins placed by automatic annotation (unreviewed entries).

Member: molybdopterin molybdotransferase (EC 2.10.1.1). Genes: IDM49_03090 (A0A7H2BF27), IDM49_03120 (A0A7H2BF33)
  adenylyl-molybdopterin + molybdate = Mo-molybdopterin + AMP + H(+) [RHEA:35047]
Member: GTP 3',8-cyclase (EC 4.1.99.22). Genes: moaA (IDM49_03105, A0A7H2BF30)
  GTP + AH2 + S-adenosyl-L-methionine = (8S)-3',8-cyclo-7,8-dihydroguanosine 5'-triphosphate + 5'-deoxyadenosine + L-methionine + A + H(+) [RHEA:49576]
Member: cyclic pyranopterin monophosphate synthase (EC 4.6.1.17). Genes: moaC (IDM49_03125, A0A7H2BF34)
  (8S)-3',8-cyclo-7,8-dihydroguanosine 5'-triphosphate = cyclic pyranopterin phosphate + diphosphate [RHEA:49580]
